Protein glycosylation in Kribbella voronezhensis

Class: Protein modification. Proteins placed by automatic annotation (unreviewed entries).

Other members. Genes: EV138_4914 (A0A4R7TGF3)
